Protoporphyrin-IX biosynthesis in Amphritea opalescens

Class: Porphyrin-containing compound metabolism. Proteins placed by automatic annotation (unreviewed entries).

Sub-pathway: 5-aminolevulinate from L-glutamyl-tRNA(Glu)
Step 1 of 2: glutamyl-tRNA reductase (EC 1.2.1.70). Genes: hemA (EH243_06095, A0A430KTJ9)
  (S)-4-amino-5-oxopentanoate + tRNA(Glu) + NADP(+) = L-glutamyl-tRNA(Glu) + NADPH + H(+) [RHEA:12344]
Step 2 of 2: glutamate-1-semialdehyde 2,1-aminomutase (EC 5.4.3.8). Genes: hemL (EH243_16115, A0A430KMB7)
  (S)-4-amino-5-oxopentanoate = 5-aminolevulinate [RHEA:14265]

Sub-pathway: coproporphyrinogen-III from 5-aminolevulinate
Step 1 of 4: porphobilinogen synthase (EC 4.2.1.24). Genes: hemB (EH243_02295, A0A430KUP3)
  2 5-aminolevulinate = porphobilinogen + 2 H2O + H(+) [RHEA:24064]
Step 2 of 4: hydroxymethylbilane synthase (EC 2.5.1.61). Genes: hemC (EH243_17405, A0A430KLZ4)
  4 porphobilinogen + H2O = hydroxymethylbilane + 4 NH4(+) [RHEA:13185]
Step 3 of 4: uroporphyrinogen-III synthase (EC 4.2.1.75). Genes: EH243_17400 (A0A430KM80)
  hydroxymethylbilane = uroporphyrinogen III + H2O [RHEA:18965]
Step 4 of 4: uroporphyrinogen decarboxylase (EC 4.1.1.37). Genes: hemE (EH243_03335, A0A430KUQ8)
  uroporphyrinogen III + 4 H(+) = coproporphyrinogen III + 4 CO2 [RHEA:19865]

Sub-pathway: protoporphyrinogen-IX from coproporphyrinogen-III (AdoMet route)
Step 1 of 1: coproporphyrinogen dehydrogenase (EC 1.3.98.3). Genes: hemN (EH243_01440, A0A430KVZ4)
  coproporphyrinogen III + 2 S-adenosyl-L-methionine = protoporphyrinogen IX + 2 5'-deoxyadenosine + 2 L-methionine + 2 CO2 [RHEA:15425]

Sub-pathway: protoporphyrinogen-IX from coproporphyrinogen-III (O2 route)
Step 1 of 1: coproporphyrinogen oxidase (EC 1.3.3.3). Genes: hemF (EH243_12370, A0A430KPR8)
  coproporphyrinogen III + O2 + 2 H(+) = protoporphyrinogen IX + 2 CO2 + 2 H2O [RHEA:18257]

Sub-pathway: protoporphyrin-IX from protoporphyrinogen-IX
Step 1 of 1. Genes: EH243_03225 (A0A430KUR9)
  protoporphyrinogen IX + 3 A = protoporphyrin IX + 3 AH2 [RHEA:62000]
